Regulon: BOA targets
Species: Arabidopsis thaliana
Database: PlantRegMap
Transcription factor gene: AT5G59570

Targets from ChIP-seq or literature (1):
CCA1
